NAD(+) biosynthesis in Vibrio xiamenensis

Class: Cofactor biosynthesis. Proteins placed by automatic annotation (unreviewed entries).

Sub-pathway: iminoaspartate from L-aspartate (oxidase route)
Step 1 of 1: L-aspartate oxidase (EC 1.4.3.16). Genes: SAMN04488136_10127 (A0A1G7VWK6)
  L-aspartate + O2 = iminosuccinate + H2O2 [RHEA:25876]

Sub-pathway: nicotinate D-ribonucleotide from nicotinate
Step 1 of 1: nicotinate phosphoribosyltransferase (EC 6.3.4.21). Genes: pncB (SAMN04488136_11716, A0A1G8CQC6)
  5-phospho-alpha-D-ribose 1-diphosphate + nicotinate + ATP + H2O = nicotinate beta-D-ribonucleotide + ADP + phosphate + diphosphate [RHEA:36163]

Sub-pathway: deamido-NAD(+) from nicotinate D-ribonucleotide
Step 1 of 1: nicotinate-nucleotide adenylyltransferase (EC 2.7.7.18). Genes: SAMN04488136_12626 (A0A1G8ERH9)
  nicotinate beta-D-ribonucleotide + ATP + H(+) = deamido-NAD(+) + diphosphate [RHEA:22860]

Sub-pathway: NAD(+) from deamido-NAD(+) (ammonia route)
Step 1 of 1: NAD(+) synthase (EC 6.3.1.5). Genes: nadE (SAMN04488136_12627, A0A1G8ERL0)
  deamido-NAD(+) + NH4(+) + ATP = AMP + diphosphate + NAD(+) + H(+) [RHEA:21188]

Sub-pathway: quinolinate from iminoaspartate
Step 1 of 1: quinolinate synthase (EC 2.5.1.72). Genes: nadA (SAMN04488136_10738, A0A1G7Z770)
  iminosuccinate + dihydroxyacetone phosphate = quinolinate + phosphate + 2 H2O + H(+) [RHEA:25888]

Not placed at a step:
Other members. Genes: SAMN04488136_11534 (A0A1G8C3G4)
